PpGpp biosynthesis in Shewanella pealeana ATCC 700345

Class: Purine metabolism. Proteins placed by automatic annotation (unreviewed entries).

Sub-pathway: ppGpp from GDP
Step 1 of 1: guanosine-3',5'-bis(diphosphate) 3'-diphosphatase (EC 3.1.7.2). Genes: Spea_3879 (A8H9F2)
  guanosine 3',5'-bis(diphosphate) + H2O = GDP + diphosphate + H(+) [RHEA:14253]
